Organism: Pukyongia salina RR4-38, genome GCF_002966125.1 (Bacteroidota); 1 of 4 orthologous groups of one pathway present.

- ProC, Pyrroline-5-carboxylate reductase (COG0345; EC 1.5.1.2): C5O00_RS08325 (WP_105216422.1, 264 aa)
  (1) L-proline + NAD(+) = (S)-1-pyrroline-5-carboxylate + NADH + 2 H(+). (2) L-proline + NADP(+) = (S)-1-pyrroline-5-carboxylate + NADPH + 2 H(+)
Not found in this genome: ProB (COG0263), ProA (COG0014), OCDMu (COG2423)

Pathway or system: Proline biosynthesis.
